Hedgehog signaling pathway - fly - Salvelinus fontinalis (brook trout)
KEGG pathway sfon04341
Organism: Salvelinus fontinalis (brook trout) (Eukaryotes > Animals > Fishes > other Teleostei)
Projected from a reference pathway through KEGG orthologs, so not all of it need apply to this organism.
Class: Environmental Information Processing > Signal transduction

Interactions and regulation (reference wiring, genes placed by orthology)
Key: -> activation, -| inhibition, => induced expression, =| repressed expression, --- binding, -+- dissociation, ..> indirect effect, -/- lost interaction, ... state change.
129818115 [GRK4_5_6] group (129818115 [GRK4_5_6], 129818193 [GRK4_5_6], 129826734 [GRK4_5_6], 129846202 [GRK4_5_6], 129853812 [GRK4_5_6], 129863742 [GRK4_5_6], 129868343 [GRK4_5_6]) -> smo (phosphorylation)
prkacba group (prkacba, 129813724 [PKA], 129824128 [PKA], 129827892 [PKA], 129833523 [PKA]) -> smo (phosphorylation)
csnk1a1 group (csnk1a1, 129827626 [CSNK1A], 129810623 [CSNK1G], 129813665 [CSNK1G], 129823596 [CSNK1G], 129834860 [CSNK1G], 129834877 [CSNK1G], 129855226 [CSNK1G], 129862294 [CSNK1G], 129866900 [CSNK1G], 129827211 [CSNK1E], 129828963 [CSNK1E], 129833210 [CSNK1E], 129861868 [CSNK1E]) -> smo (phosphorylation)

Genes
gsk3ba (129816819): (RefSeq) glycogen synthase kinase-3 beta isoform X1 [K03083; EC 2.7.11.26]
129821592: glycogen synthase kinase-3 beta-like [K03083; EC 2.7.11.26]
129840707: glycogen synthase kinase-3 beta-like isoform X1 [K03083; EC 2.7.11.26]
129859541: glycogen synthase kinase-3 beta-like isoform X1 [K03083; EC 2.7.11.26]
129820854: S-phase kinase-associated protein 1 [K03094]
129815222: F-box and WD repeat domain-containing 11-B-like [K03362]
129868834: F-box and WD repeat domain-containing 11-B-like [K03362]
129827474: RING-box protein 1 [K03868; EC 2.3.2.32]
129833190: RING-box protein 1 [K03868; EC 2.3.2.32]
prkacba (129811113): (RefSeq) protein kinase, cAMP-dependent, catalytic, beta a isoform X1 [K04345; EC 2.7.11.11]
129813724: cAMP-dependent protein kinase catalytic subunit beta [K04345; EC 2.7.11.11]
129824128: cAMP-dependent protein kinase catalytic subunit beta-like [K04345; EC 2.7.11.11]
129827892: cAMP-dependent protein kinase catalytic subunit alpha [K04345; EC 2.7.11.11]
129833523: cAMP-dependent protein kinase catalytic subunit alpha isoform X1 [K04345; EC 2.7.11.11]
129811830: bone morphogenetic protein 4-like [K04662]
129813041: bone morphogenetic protein 4-like isoform X1 [K04662]
129825920: E3 ubiquitin-protein ligase SMURF2-like [K04678; EC 2.3.2.26]
129832251: E3 ubiquitin-protein ligase SMURF1-like [K04678; EC 2.3.2.26]
129832338: E3 ubiquitin-protein ligase SMURF1-like isoform X1 [K04678; EC 2.3.2.26]
129833294: E3 ubiquitin-protein ligase SMURF2 isoform X1 [K04678; EC 2.3.2.26]
129838013: E3 ubiquitin-protein ligase SMURF2-like isoform X1 [K04678; EC 2.3.2.26]
129839988: E3 ubiquitin-protein ligase SMURF2-like isoform X1 [K04678; EC 2.3.2.26]
smo (129838873): smoothened [K06226]
stk36 (129868732): (RefSeq) serine/threonine-protein kinase 36 isoform X1 [K06228; EC 2.7.11.1]
129818115: G protein-coupled receptor kinase 5-like [K08291; EC 2.7.11.16]
129818193: G protein-coupled receptor kinase 6-like [K08291; EC 2.7.11.16]
129826734: G protein-coupled receptor kinase 5-like isoform X1 [K08291; EC 2.7.11.16]
129846202: G protein-coupled receptor kinase 5-like [K08291; EC 2.7.11.16]
129853812: G protein-coupled receptor kinase 5-like isoform X1 [K08291; EC 2.7.11.16]
129863742: G protein-coupled receptor kinase 6-like isoform X1 [K08291; EC 2.7.11.16]
129868343: G protein-coupled receptor kinase 6-like [K08291; EC 2.7.11.16]
129827626: casein kinase I-like isoform X1 [K08957; EC 2.7.11.1]
csnk1a1 (129857869): (RefSeq) casein kinase I isoform X1 [K08957; EC 2.7.11.1]
129810623: casein kinase I isoform X1 [K08958; EC 2.7.11.1]
129813665: casein kinase I-like isoform X1 [K08958; EC 2.7.11.1]
129823596: casein kinase I-like isoform X1 [K08958; EC 2.7.11.1]
129834860: casein kinase I isoform X1 [K08958; EC 2.7.11.1]
129834877: casein kinase I isoform X1 [K08958; EC 2.7.11.1]
129855226: casein kinase I-like isoform X1 [K08958; EC 2.7.11.1]
129862294: casein kinase I-like isoform X1 [K08958; EC 2.7.11.1]
129866900: casein kinase I-like isoform X1 [K08958; EC 2.7.11.1]
129827211: casein kinase I-like isoform X1 [K08960; EC 2.7.11.1]
129828963: casein kinase I-like [K08960; EC 2.7.11.1]
129833210: casein kinase I [K08960; EC 2.7.11.1]
129861868: casein kinase I-like [K08960; EC 2.7.11.1]
129814064: homeobox protein engrailed-2b-like [K09319]
129816893: homeobox protein engrailed-1-B-like [K09319]
en1a (129820959): (RefSeq) homeobox protein engrailed-1a [K09319]
129822789: homeobox protein engrailed-2a-like [K09319]
129824061: homeobox protein engrailed-2b-like [K09319]
129840489: homeobox protein engrailed-1-B-like [K09319]
129859421: homeobox protein engrailed-2a-like [K09319]
129859639: homeobox protein engrailed-1-B-like [K09319]
